Vesicle trafficking > endocytic trafficking > Retromer-mediated protein recycling > Retromer complex
Coffea canephora, MapMan bin assignment (PLAZA 5.0)

Identifier: 22.4.2.1
Parent bin: Vesicle trafficking > endocytic trafficking > Retromer-mediated protein recycling
Child terms with annotated genes: Vesicle trafficking > endocytic trafficking > Retromer-mediated protein recycling > Retromer complex > component VPS35 (2); Vesicle trafficking > endocytic trafficking > Retromer-mediated protein recycling > Retromer complex > component VPS29 (2); Vesicle trafficking > endocytic trafficking > Retromer-mediated protein recycling > Retromer complex > component VPS26 (1); Vesicle trafficking > endocytic trafficking > Retromer-mediated protein recycling > Retromer complex > component VPS26c (1)

Vesicle trafficking > endocytic trafficking > Retromer-mediated protein recycling > Retromer complex > component VPS35 (2):
Cc07_g11090, Cc10_g01430

Vesicle trafficking > endocytic trafficking > Retromer-mediated protein recycling > Retromer complex > component VPS29 (2):
- Cc04_g17180
- Cc07_g03190

Vesicle trafficking > endocytic trafficking > Retromer-mediated protein recycling > Retromer complex > component VPS26 (1):
Cc00_g17150

Vesicle trafficking > endocytic trafficking > Retromer-mediated protein recycling > Retromer complex > component VPS26c (1):
- Cc04_g06200
